B9D1
Organism: Homo sapiens

Predicted complexes listed under this subunit:
CRYGN, B9D1 [hu.MAP3]
TMEM231, B9D1 [hu.MAP]
CA6, CRYGN, B9D1 [hu.MAP3]
FGFR3, B9D2, TMEM231, B9D1 [hu.MAP]
B9D2, TMEM231, MKS1, B9D1 [hu.MAP2]
TMEM17, B9D2, CC2D2A, B9D1 [hu.MAP3]